Fatty acid metabolism in Yarrowia lipolytica CLIB122 (part 2 of 2)
Subsystem of eciYali_batch (ecModels, model), a genome-scale metabolic model of Yarrowia lipolytica CLIB122. It holds 180 reactions and 28 genes.

reaction | equation | compartment | EC | gene rule | PMID
y002247No3: acyl-CoA oxidase (cis-tetradec-5-enoyl-CoA) (No3) | 3.2337e-05 prot_O74935 [cytoplasm] + pmet_y002247 [peroxisome] -> hydrogen peroxide [peroxisome] + trans-2,cis-5-tetradecadienoyl-CoA [peroxisome] | several | - | - | -
y002294No1: acetyl-CoA C-acyltransferase (cis-dodec-3-enoyl-CoA) (No1) | CoA [peroxisome] + 3-oxo-cis-tetradec-5-enoyl-CoA [peroxisome] + 1.8769e-05 prot_Q05493 [cytoplasm] -> acetyl-CoA [peroxisome] + cis-dodec-3-enoyl-CoA [peroxisome] | several | - | YALI0E18568g | -
y002154No1: elongase I (3-oxotetradecanoyl-CoA) (No1) | lauroyl-CoA [endoplasmic reticulum membrane] + malonyl-CoA [endoplasmic reticulum membrane] + H+ [endoplasmic reticulum membrane] + 0.00010288 prot_Q6CDY7 [cytoplasm] -> CO2 [endoplasmic reticulum membrane] + CoA [endoplasmic reticulum membrane] + 3-oxotetradecanoyl-CoA [endoplasmic reticulum membrane] | several | - | YALI0B20196g | -
y002161No1: B-ketoacyl-CoA reductase ((S)-3-hydroxytetradecanoyl-CoA) (No1) | H+ [endoplasmic reticulum membrane] + 3-oxotetradecanoyl-CoA [endoplasmic reticulum membrane] + NADPH [endoplasmic reticulum membrane] + 3.1928e-07 prot_Q6CHP1 [cytoplasm] -> NADP(+) [endoplasmic reticulum membrane] + (S)-3-hydroxytetradecanoyl-CoA [endoplasmic reticulum membrane] | several | - | YALI0A06787g | -
y002168No1: B-hydroxyacyl-CoA dehydratase (trans-tetradec-2-enoyl-CoA) (No1) | (S)-3-hydroxytetradecanoyl-CoA [endoplasmic reticulum membrane] + 2.4331e-06 prot_Q6C203 [cytoplasm] -> H2O [endoplasmic reticulum membrane] + trans-tetradec-2-enoyl-CoA [endoplasmic reticulum membrane] | several | - | YALI0F11935g | -
y002175No1: trans-2-enoyl-CoA reductase (n-C14:0CoA) (No1) | H+ [endoplasmic reticulum membrane] + NADPH [endoplasmic reticulum membrane] + trans-tetradec-2-enoyl-CoA [endoplasmic reticulum membrane] + 0.0064599 prot_Q6CHU1 [cytoplasm] -> myristoyl-CoA [endoplasmic reticulum membrane] + NADP(+) [endoplasmic reticulum membrane] | several | - | YALI0A04983g | -
y002155No1: elongase I (3-oxopalmitoyl-CoA) (No1) | malonyl-CoA [endoplasmic reticulum membrane] + H+ [endoplasmic reticulum membrane] + myristoyl-CoA [endoplasmic reticulum membrane] + 2.0129e-05 prot_Q6CDY7 [cytoplasm] -> CO2 [endoplasmic reticulum membrane] + CoA [endoplasmic reticulum membrane] + 3-oxopalmitoyl-CoA [endoplasmic reticulum membrane] | several | - | YALI0B20196g | -
y002162No1: B-ketoacyl-CoA reductase ((S)-3-hydroxypalmitoyl-CoA) (No1) | H+ [endoplasmic reticulum membrane] + 3-oxopalmitoyl-CoA [endoplasmic reticulum membrane] + NADPH [endoplasmic reticulum membrane] + 3.1928e-07 prot_Q6CHP1 [cytoplasm] -> NADP(+) [endoplasmic reticulum membrane] + (S)-3-hydroxypalmitoyl-CoA [endoplasmic reticulum membrane] | several | - | YALI0A06787g | -
y002169No1: B-hydroxyacyl-CoA dehydratase (trans-hexadec-2-enoyl-CoA) (No1) | (S)-3-hydroxypalmitoyl-CoA [endoplasmic reticulum membrane] + 2.4331e-06 prot_Q6C203 [cytoplasm] -> H2O [endoplasmic reticulum membrane] + trans-hexadec-2-enoyl-CoA [endoplasmic reticulum membrane] | several | - | YALI0F11935g | -
y002176No1: trans-2-enoyl-CoA reductase (n-C16:0CoA) (No1) | H+ [endoplasmic reticulum membrane] + NADPH [endoplasmic reticulum membrane] + trans-hexadec-2-enoyl-CoA [endoplasmic reticulum membrane] + 0.0064599 prot_Q6CHU1 [cytoplasm] -> palmitoyl-CoA [endoplasmic reticulum membrane] + NADP(+) [endoplasmic reticulum membrane] | several | - | YALI0A04983g | -
y002156No1: elongase II (3-oxooctadecanoyl-CoA) (No1) | malonyl-CoA [endoplasmic reticulum membrane] + H+ [endoplasmic reticulum membrane] + palmitoyl-CoA [endoplasmic reticulum membrane] + 0.00010288 prot_Q6CDY7 [cytoplasm] -> CO2 [endoplasmic reticulum membrane] + CoA [endoplasmic reticulum membrane] + 3-oxooctadecanoyl-CoA [endoplasmic reticulum membrane] | several | - | YALI0B20196g | -
y002163No1: B-ketoacyl-CoA reductase (3-hydroxyoctadecanoyl-CoA) (No1) | H+ [endoplasmic reticulum membrane] + 3-oxooctadecanoyl-CoA [endoplasmic reticulum membrane] + NADPH [endoplasmic reticulum membrane] + 3.1928e-07 prot_Q6CHP1 [cytoplasm] -> NADP(+) [endoplasmic reticulum membrane] + 3-hydroxyoctadecanoyl-CoA [endoplasmic reticulum membrane] | several | - | YALI0A06787g | -
y002170No1: B-hydroxyacyl-CoA dehydratase (trans-octadec-2-enoyl-CoA) (No1) | 3-hydroxyoctadecanoyl-CoA [endoplasmic reticulum membrane] + 2.4331e-06 prot_Q6C203 [cytoplasm] -> H2O [endoplasmic reticulum membrane] + trans-octadec-2-enoyl-CoA [endoplasmic reticulum membrane] | several | - | YALI0F11935g | -
y002177No1: trans-2-enoyl-CoA reductase (n-C18:0CoA) (No1) | H+ [endoplasmic reticulum membrane] + NADPH [endoplasmic reticulum membrane] + trans-octadec-2-enoyl-CoA [endoplasmic reticulum membrane] + 0.0064599 prot_Q6CHU1 [cytoplasm] -> stearoyl-CoA [endoplasmic reticulum membrane] + NADP(+) [endoplasmic reticulum membrane] | several | - | YALI0A04983g | -
y002157No1: elongase II or III (3-oxoicosanoyl-CoA) (No1) | malonyl-CoA [endoplasmic reticulum membrane] + H+ [endoplasmic reticulum membrane] + stearoyl-CoA [endoplasmic reticulum membrane] + 0.00010288 prot_Q6CDY7 [cytoplasm] -> CO2 [endoplasmic reticulum membrane] + CoA [endoplasmic reticulum membrane] + 3-oxoicosanoyl-CoA [endoplasmic reticulum membrane] | several | - | YALI0B20196g | -
y002164No1: B-ketoacyl-CoA reductase (3-hydroxyicosanoyl-CoA) (No1) | H+ [endoplasmic reticulum membrane] + 3-oxoicosanoyl-CoA [endoplasmic reticulum membrane] + NADPH [endoplasmic reticulum membrane] + 3.1928e-07 prot_Q6CHP1 [cytoplasm] -> NADP(+) [endoplasmic reticulum membrane] + 3-hydroxyicosanoyl-CoA [endoplasmic reticulum membrane] | several | - | YALI0A06787g | -
y002171No1: B-hydroxyacyl-CoA dehydratase (trans-icos-2-enoyl-CoA) (No1) | 3-hydroxyicosanoyl-CoA [endoplasmic reticulum membrane] + 2.4331e-06 prot_Q6C203 [cytoplasm] -> H2O [endoplasmic reticulum membrane] + trans-icos-2-enoyl-CoA [endoplasmic reticulum membrane] | several | - | YALI0F11935g | -
y002178No1: trans-2-enoyl-CoA reductase (n-C20:0CoA) (No1) | H+ [endoplasmic reticulum membrane] + NADPH [endoplasmic reticulum membrane] + trans-icos-2-enoyl-CoA [endoplasmic reticulum membrane] + 0.0064599 prot_Q6CHU1 [cytoplasm] -> icosanoyl-CoA [endoplasmic reticulum membrane] + NADP(+) [endoplasmic reticulum membrane] | several | - | YALI0A04983g | -
y002158No1: elongase II or III (3-oxodocosanoyl-CoA) (No1) | malonyl-CoA [endoplasmic reticulum membrane] + H+ [endoplasmic reticulum membrane] + icosanoyl-CoA [endoplasmic reticulum membrane] + 0.00010288 prot_Q6CDY7 [cytoplasm] -> CO2 [endoplasmic reticulum membrane] + CoA [endoplasmic reticulum membrane] + 3-oxodocosanoyl-CoA [endoplasmic reticulum membrane] | several | - | YALI0B20196g | -
y002165No1: B-ketoacyl-CoA reductase (3-hydroxydocosanoyl-CoA) (No1) | H+ [endoplasmic reticulum membrane] + 3-oxodocosanoyl-CoA [endoplasmic reticulum membrane] + NADPH [endoplasmic reticulum membrane] + 3.1928e-07 prot_Q6CHP1 [cytoplasm] -> NADP(+) [endoplasmic reticulum membrane] + 3-hydroxydocosanoyl-CoA [endoplasmic reticulum membrane] | several | - | YALI0A06787g | -
y002172No1: B-hydroxyacyl-CoA dehydratase (trans-docos-2-enoyl-CoA) (No1) | 3-hydroxydocosanoyl-CoA [endoplasmic reticulum membrane] + 2.4331e-06 prot_Q6C203 [cytoplasm] -> H2O [endoplasmic reticulum membrane] + trans-docos-2-enoyl-CoA [endoplasmic reticulum membrane] | several | - | YALI0F11935g | -
y002179No1: trans-2-enoyl-CoA reductase (n-C22:0CoA) (No1) | H+ [endoplasmic reticulum membrane] + NADPH [endoplasmic reticulum membrane] + trans-docos-2-enoyl-CoA [endoplasmic reticulum membrane] + 0.0064599 prot_Q6CHU1 [cytoplasm] -> docosanoyl-CoA [endoplasmic reticulum membrane] + NADP(+) [endoplasmic reticulum membrane] | several | - | YALI0A04983g | -
y002159No1: elongase II or III (3-oxotetracosanoyl-CoA) (No1) | malonyl-CoA [endoplasmic reticulum membrane] + H+ [endoplasmic reticulum membrane] + docosanoyl-CoA [endoplasmic reticulum membrane] + 0.00010288 prot_Q6CDY7 [cytoplasm] -> CO2 [endoplasmic reticulum membrane] + CoA [endoplasmic reticulum membrane] + 3-oxotetracosanoyl-CoA [endoplasmic reticulum membrane] | several | - | YALI0B20196g | -
y002166No1: B-ketoacyl-CoA reductase (3-hydroxytetracosanoyl-CoA) (No1) | H+ [endoplasmic reticulum membrane] + 3-oxotetracosanoyl-CoA [endoplasmic reticulum membrane] + NADPH [endoplasmic reticulum membrane] + 3.1928e-07 prot_Q6CHP1 [cytoplasm] -> NADP(+) [endoplasmic reticulum membrane] + 3-hydroxytetracosanoyl-CoA [endoplasmic reticulum membrane] | several | - | YALI0A06787g | -
y002173No1: B-hydroxyacyl-CoA dehydratase (trans-tetracos-2-enoyl-CoA) (No1) | 3-hydroxytetracosanoyl-CoA [endoplasmic reticulum membrane] + 2.4331e-06 prot_Q6C203 [cytoplasm] -> H2O [endoplasmic reticulum membrane] + trans-tetracos-2-enoyl-CoA [endoplasmic reticulum membrane] | several | - | YALI0F11935g | -
y002180No1: trans-2-enoyl-CoA reductase (n-C24:0CoA) (No1) | H+ [endoplasmic reticulum membrane] + NADPH [endoplasmic reticulum membrane] + trans-tetracos-2-enoyl-CoA [endoplasmic reticulum membrane] + 0.0064599 prot_Q6CHU1 [cytoplasm] -> tetracosanoyl-CoA [endoplasmic reticulum membrane] + NADP(+) [endoplasmic reticulum membrane] | several | - | YALI0A04983g | -
y002160No1: elongase III (3-oxohexacosanoyl-CoA) (No1) | malonyl-CoA [endoplasmic reticulum membrane] + H+ [endoplasmic reticulum membrane] + tetracosanoyl-CoA [endoplasmic reticulum membrane] + 0.00010288 prot_Q6CDY7 [cytoplasm] -> CO2 [endoplasmic reticulum membrane] + CoA [endoplasmic reticulum membrane] + 3-oxohexacosanoyl-CoA [endoplasmic reticulum membrane] | several | - | YALI0B20196g | -
y002167No1: B-ketoacyl-CoA reductase ((S)-3-hydroxyhexacosanoyl-CoA) (No1) | H+ [endoplasmic reticulum membrane] + 3-oxohexacosanoyl-CoA [endoplasmic reticulum membrane] + NADPH [endoplasmic reticulum membrane] + 3.1928e-07 prot_Q6CHP1 [cytoplasm] -> NADP(+) [endoplasmic reticulum membrane] + (S)-3-hydroxyhexacosanoyl-CoA [endoplasmic reticulum membrane] | several | - | YALI0A06787g | -
y002174No1: B-hydroxyacyl-CoA dehydratase (trans-hexacos-2-enoyl-CoA) (No1) | (S)-3-hydroxyhexacosanoyl-CoA [endoplasmic reticulum membrane] + 2.4331e-06 prot_Q6C203 [cytoplasm] -> H2O [endoplasmic reticulum membrane] + trans-hexacos-2-enoyl-CoA [endoplasmic reticulum membrane] | several | - | YALI0F11935g | -
y002181No1: trans-2-enoyl-CoA reductase (n-C26:0CoA) (No1) | H+ [endoplasmic reticulum membrane] + NADPH [endoplasmic reticulum membrane] + trans-hexacos-2-enoyl-CoA [endoplasmic reticulum membrane] + 0.0064599 prot_Q6CHU1 [cytoplasm] -> NADP(+) [endoplasmic reticulum membrane] + hexacosanoyl-CoA [endoplasmic reticulum membrane] | several | - | YALI0A04983g | -
y002174_REVNo1: B-hydroxyacyl-CoA dehydratase (trans-hexacos-2-enoyl-CoA) (reversible) (No1) | H2O [endoplasmic reticulum membrane] + trans-hexacos-2-enoyl-CoA [endoplasmic reticulum membrane] + 2.4331e-06 prot_Q6C203 [cytoplasm] -> (S)-3-hydroxyhexacosanoyl-CoA [endoplasmic reticulum membrane] | several | - | YALI0F11935g | -
y002173_REVNo1: B-hydroxyacyl-CoA dehydratase (trans-tetracos-2-enoyl-CoA) (reversible) (No1) | H2O [endoplasmic reticulum membrane] + trans-tetracos-2-enoyl-CoA [endoplasmic reticulum membrane] + 2.4331e-06 prot_Q6C203 [cytoplasm] -> 3-hydroxytetracosanoyl-CoA [endoplasmic reticulum membrane] | several | - | YALI0F11935g | -
y002172_REVNo1: B-hydroxyacyl-CoA dehydratase (trans-docos-2-enoyl-CoA) (reversible) (No1) | H2O [endoplasmic reticulum membrane] + trans-docos-2-enoyl-CoA [endoplasmic reticulum membrane] + 2.4331e-06 prot_Q6C203 [cytoplasm] -> 3-hydroxydocosanoyl-CoA [endoplasmic reticulum membrane] | several | - | YALI0F11935g | -
y002171_REVNo1: B-hydroxyacyl-CoA dehydratase (trans-icos-2-enoyl-CoA) (reversible) (No1) | H2O [endoplasmic reticulum membrane] + trans-icos-2-enoyl-CoA [endoplasmic reticulum membrane] + 2.4331e-06 prot_Q6C203 [cytoplasm] -> 3-hydroxyicosanoyl-CoA [endoplasmic reticulum membrane] | several | - | YALI0F11935g | -
y002183No1: stearoyl-CoA desaturase (n-C18:0CoA - n-C18:1CoA), ER membrane (No1) | H+ [endoplasmic reticulum membrane] + stearoyl-CoA [endoplasmic reticulum membrane] + oxygen [endoplasmic reticulum membrane] + NADH [endoplasmic reticulum membrane] + 0.00079365 prot_Q6CCW6 [cytoplasm] -> 2 H2O [endoplasmic reticulum membrane] + NAD [endoplasmic reticulum membrane] + oleoyl-CoA [endoplasmic reticulum membrane] | several | - | YALI0C05951g | -
y002199_REVNo1: fatty-acid--CoA ligase (octadecenoate), ER membrane (reversible) (No1) | oleoyl-CoA [endoplasmic reticulum membrane] + AMP [endoplasmic reticulum membrane] + diphosphate [endoplasmic reticulum membrane] + 1.8372e-05 prot_Q6C8Q3 [cytoplasm] -> CoA [endoplasmic reticulum membrane] + ATP [endoplasmic reticulum membrane] + oleate [endoplasmic reticulum membrane] | several | - | YALI0D17864g | -
y002199No1: fatty-acid--CoA ligase (octadecenoate), ER membrane (No1) | CoA [endoplasmic reticulum membrane] + ATP [endoplasmic reticulum membrane] + oleate [endoplasmic reticulum membrane] + 0.0095785 prot_Q6C8Q3 [cytoplasm] -> oleoyl-CoA [endoplasmic reticulum membrane] + AMP [endoplasmic reticulum membrane] + diphosphate [endoplasmic reticulum membrane] | several | - | YALI0D17864g | -
y002198_REVNo1: fatty-acid--CoA ligase (octadecanoate), ER membrane (reversible) (No1) | stearoyl-CoA [endoplasmic reticulum membrane] + AMP [endoplasmic reticulum membrane] + diphosphate [endoplasmic reticulum membrane] + 1.8372e-05 prot_Q6C8Q3 [cytoplasm] -> CoA [endoplasmic reticulum membrane] + ATP [endoplasmic reticulum membrane] + stearate [endoplasmic reticulum membrane] | several | - | YALI0D17864g | -
y002198No1: fatty-acid--CoA ligase (octadecanoate), ER membrane (No1) | CoA [endoplasmic reticulum membrane] + ATP [endoplasmic reticulum membrane] + stearate [endoplasmic reticulum membrane] + 0.0095785 prot_Q6C8Q3 [cytoplasm] -> stearoyl-CoA [endoplasmic reticulum membrane] + AMP [endoplasmic reticulum membrane] + diphosphate [endoplasmic reticulum membrane] | several | - | YALI0D17864g | -
y002170_REVNo1: B-hydroxyacyl-CoA dehydratase (trans-octadec-2-enoyl-CoA) (reversible) (No1) | H2O [endoplasmic reticulum membrane] + trans-octadec-2-enoyl-CoA [endoplasmic reticulum membrane] + 2.4331e-06 prot_Q6C203 [cytoplasm] -> 3-hydroxyoctadecanoyl-CoA [endoplasmic reticulum membrane] | several | - | YALI0F11935g | -
y002182No1: palmitoyl-CoA desaturase (n-C16:0CoA - n-C16:1CoA), ER membrane (No1) | H+ [endoplasmic reticulum membrane] + palmitoyl-CoA [endoplasmic reticulum membrane] + oxygen [endoplasmic reticulum membrane] + NADH [endoplasmic reticulum membrane] + 0.00055556 prot_Q6CCW6 [cytoplasm] -> 2 H2O [endoplasmic reticulum membrane] + palmitoleoyl-CoA [endoplasmic reticulum membrane] + NAD [endoplasmic reticulum membrane] | several | - | YALI0C05951g | -
y002197_REVNo1: fatty-acid--CoA ligase (hexadecenoate), ER membrane (reversible) (No1) | palmitoleoyl-CoA [endoplasmic reticulum membrane] + AMP [endoplasmic reticulum membrane] + diphosphate [endoplasmic reticulum membrane] + 1.8372e-05 prot_Q6C8Q3 [cytoplasm] -> CoA [endoplasmic reticulum membrane] + ATP [endoplasmic reticulum membrane] + palmitoleate [endoplasmic reticulum membrane] | several | - | YALI0D17864g | -
y002197No1: fatty-acid--CoA ligase (hexadecenoate), ER membrane (No1) | CoA [endoplasmic reticulum membrane] + ATP [endoplasmic reticulum membrane] + palmitoleate [endoplasmic reticulum membrane] + 0.0095785 prot_Q6C8Q3 [cytoplasm] -> palmitoleoyl-CoA [endoplasmic reticulum membrane] + AMP [endoplasmic reticulum membrane] + diphosphate [endoplasmic reticulum membrane] | several | - | YALI0D17864g | -
y002196_REVNo1: fatty-acid--CoA ligase (hexadecanoate), ER membrane (reversible) (No1) | palmitoyl-CoA [endoplasmic reticulum membrane] + AMP [endoplasmic reticulum membrane] + diphosphate [endoplasmic reticulum membrane] + 1.8372e-05 prot_Q6C8Q3 [cytoplasm] -> CoA [endoplasmic reticulum membrane] + ATP [endoplasmic reticulum membrane] + palmitate [endoplasmic reticulum membrane] | several | - | YALI0D17864g | -
y002196No1: fatty-acid--CoA ligase (hexadecanoate), ER membrane (No1) | CoA [endoplasmic reticulum membrane] + ATP [endoplasmic reticulum membrane] + palmitate [endoplasmic reticulum membrane] + 0.0095785 prot_Q6C8Q3 [cytoplasm] -> palmitoyl-CoA [endoplasmic reticulum membrane] + AMP [endoplasmic reticulum membrane] + diphosphate [endoplasmic reticulum membrane] | several | - | YALI0D17864g | -
y002169_REVNo1: B-hydroxyacyl-CoA dehydratase (trans-hexadec-2-enoyl-CoA) (reversible) (No1) | H2O [endoplasmic reticulum membrane] + trans-hexadec-2-enoyl-CoA [endoplasmic reticulum membrane] + 2.4331e-06 prot_Q6C203 [cytoplasm] -> (S)-3-hydroxypalmitoyl-CoA [endoplasmic reticulum membrane] | several | - | YALI0F11935g | -
y002195_REVNo1: fatty-acid--CoA ligase (tetradecanoate), ER membrane (reversible) (No1) | myristoyl-CoA [endoplasmic reticulum membrane] + AMP [endoplasmic reticulum membrane] + diphosphate [endoplasmic reticulum membrane] + 1.8372e-05 prot_Q6C8Q3 [cytoplasm] -> CoA [endoplasmic reticulum membrane] + ATP [endoplasmic reticulum membrane] + myristate [endoplasmic reticulum membrane] | several | - | YALI0D17864g | -
y002195No1: fatty-acid--CoA ligase (tetradecanoate), ER membrane (No1) | CoA [endoplasmic reticulum membrane] + ATP [endoplasmic reticulum membrane] + myristate [endoplasmic reticulum membrane] + 0.0095785 prot_Q6C8Q3 [cytoplasm] -> myristoyl-CoA [endoplasmic reticulum membrane] + AMP [endoplasmic reticulum membrane] + diphosphate [endoplasmic reticulum membrane] | several | - | YALI0D17864g | -
y002168_REVNo1: B-hydroxyacyl-CoA dehydratase (trans-tetradec-2-enoyl-CoA) (reversible) (No1) | H2O [endoplasmic reticulum membrane] + trans-tetradec-2-enoyl-CoA [endoplasmic reticulum membrane] + 2.4331e-06 prot_Q6C203 [cytoplasm] -> (S)-3-hydroxytetradecanoyl-CoA [endoplasmic reticulum membrane] | several | - | YALI0F11935g | -
y002194No1: fatty-acid--CoA ligase (dodecanoate), ER membrane (No1) | CoA [endoplasmic reticulum membrane] + ATP [endoplasmic reticulum membrane] + laurate [endoplasmic reticulum membrane] + 0.0095785 prot_Q6C8Q3 [cytoplasm] -> lauroyl-CoA [endoplasmic reticulum membrane] + AMP [endoplasmic reticulum membrane] + diphosphate [endoplasmic reticulum membrane] | several | - | YALI0D17864g | -
y002194_REVNo1: fatty-acid--CoA ligase (dodecanoate), ER membrane (reversible) (No1) | lauroyl-CoA [endoplasmic reticulum membrane] + AMP [endoplasmic reticulum membrane] + diphosphate [endoplasmic reticulum membrane] + 1.8372e-05 prot_Q6C8Q3 [cytoplasm] -> CoA [endoplasmic reticulum membrane] + ATP [endoplasmic reticulum membrane] + laurate [endoplasmic reticulum membrane] | several | - | YALI0D17864g | -
y002200No1: fatty-acid--CoA ligase (dodecanoate), lipid particle (No1) | CoA [lipid particle] + ATP [lipid particle] + laurate [lipid particle] + 0.0095785 prot_Q6C8Q3 [cytoplasm] -> diphosphate [lipid particle] + AMP [lipid particle] + lauroyl-CoA [lipid particle] | several | - | YALI0D17864g | -
y002200_REVNo1: fatty-acid--CoA ligase (dodecanoate), lipid particle (reversible) (No1) | diphosphate [lipid particle] + AMP [lipid particle] + lauroyl-CoA [lipid particle] + 1.8372e-05 prot_Q6C8Q3 [cytoplasm] -> CoA [lipid particle] + ATP [lipid particle] + laurate [lipid particle] | several | - | YALI0D17864g | -
y002201No1: fatty-acid--CoA ligase (tetradecanoate), lipid particle (No1) | CoA [lipid particle] + ATP [lipid particle] + myristate [lipid particle] + 0.0095785 prot_Q6C8Q3 [cytoplasm] -> diphosphate [lipid particle] + AMP [lipid particle] + myristoyl-CoA [lipid particle] | several | - | YALI0D17864g | -
y002201_REVNo1: fatty-acid--CoA ligase (tetradecanoate), lipid particle (reversible) (No1) | diphosphate [lipid particle] + AMP [lipid particle] + myristoyl-CoA [lipid particle] + 1.8372e-05 prot_Q6C8Q3 [cytoplasm] -> CoA [lipid particle] + ATP [lipid particle] + myristate [lipid particle] | several | - | YALI0D17864g | -
y002202No1: fatty-acid--CoA ligase (hexadecanoate), lipid particle (No1) | CoA [lipid particle] + ATP [lipid particle] + palmitate [lipid particle] + 0.0095785 prot_Q6C8Q3 [cytoplasm] -> diphosphate [lipid particle] + AMP [lipid particle] + palmitoyl-CoA [lipid particle] | several | - | YALI0D17864g | -
y002202_REVNo1: fatty-acid--CoA ligase (hexadecanoate), lipid particle (reversible) (No1) | diphosphate [lipid particle] + AMP [lipid particle] + palmitoyl-CoA [lipid particle] + 1.8372e-05 prot_Q6C8Q3 [cytoplasm] -> CoA [lipid particle] + ATP [lipid particle] + palmitate [lipid particle] | several | - | YALI0D17864g | -
y002203No1: fatty-acid--CoA ligase (hexadecenoate), lipid particle (No1) | CoA [lipid particle] + ATP [lipid particle] + palmitoleate [lipid particle] + 0.0095785 prot_Q6C8Q3 [cytoplasm] -> diphosphate [lipid particle] + AMP [lipid particle] + palmitoleoyl-CoA [lipid particle] | several | - | YALI0D17864g | -
y002203_REVNo1: fatty-acid--CoA ligase (hexadecenoate), lipid particle (reversible) (No1) | diphosphate [lipid particle] + AMP [lipid particle] + palmitoleoyl-CoA [lipid particle] + 1.8372e-05 prot_Q6C8Q3 [cytoplasm] -> CoA [lipid particle] + ATP [lipid particle] + palmitoleate [lipid particle] | several | - | YALI0D17864g | -
y002204No1: fatty-acid--CoA ligase (octadecanoate), lipid particle (No1) | CoA [lipid particle] + ATP [lipid particle] + stearate [lipid particle] + 0.0095785 prot_Q6C8Q3 [cytoplasm] -> diphosphate [lipid particle] + AMP [lipid particle] + stearoyl-CoA [lipid particle] | several | - | YALI0D17864g | -
y002204_REVNo1: fatty-acid--CoA ligase (octadecanoate), lipid particle (reversible) (No1) | diphosphate [lipid particle] + AMP [lipid particle] + stearoyl-CoA [lipid particle] + 1.8372e-05 prot_Q6C8Q3 [cytoplasm] -> CoA [lipid particle] + ATP [lipid particle] + stearate [lipid particle] | several | - | YALI0D17864g | -
y002205No1: fatty-acid--CoA ligase (octadecenoate), lipid particle (No1) | CoA [lipid particle] + ATP [lipid particle] + oleate [lipid particle] + 0.0095785 prot_Q6C8Q3 [cytoplasm] -> diphosphate [lipid particle] + AMP [lipid particle] + oleoyl-CoA [lipid particle] | several | - | YALI0D17864g | -
y002205_REVNo1: fatty-acid--CoA ligase (octadecenoate), lipid particle (reversible) (No1) | diphosphate [lipid particle] + AMP [lipid particle] + oleoyl-CoA [lipid particle] + 1.8372e-05 prot_Q6C8Q3 [cytoplasm] -> CoA [lipid particle] + ATP [lipid particle] + oleate [lipid particle] | several | - | YALI0D17864g | -
y002209No1: fatty-acid--CoA ligase (arachidate), cell envelope (No1) | ATP [cell envelope] + CoA [cell envelope] + arachidate [cell envelope] + 0.0095785 prot_Q6C8Q3 [cytoplasm] -> AMP [cell envelope] + diphosphate [cell envelope] + icosanoyl-CoA [cell envelope] | several | - | YALI0D17864g | -
y002209_REVNo1: fatty-acid--CoA ligase (arachidate), cell envelope (reversible) (No1) | AMP [cell envelope] + diphosphate [cell envelope] + icosanoyl-CoA [cell envelope] + 1.8372e-05 prot_Q6C8Q3 [cytoplasm] -> ATP [cell envelope] + CoA [cell envelope] + arachidate [cell envelope] | several | - | YALI0D17864g | -
y002210No1: fatty-acid--CoA ligase (behenate), cell envelope (No1) | ATP [cell envelope] + CoA [cell envelope] + behenate [cell envelope] + 0.0095785 prot_Q6C8Q3 [cytoplasm] -> AMP [cell envelope] + diphosphate [cell envelope] + docosanoyl-CoA [cell envelope] | several | - | YALI0D17864g | -
y002210_REVNo1: fatty-acid--CoA ligase (behenate), cell envelope (reversible) (No1) | AMP [cell envelope] + diphosphate [cell envelope] + docosanoyl-CoA [cell envelope] + 1.8372e-05 prot_Q6C8Q3 [cytoplasm] -> ATP [cell envelope] + CoA [cell envelope] + behenate [cell envelope] | several | - | YALI0D17864g | -
y002211No1: fatty-acid--CoA ligase (lignoceric acid), cell envelope (No1) | ATP [cell envelope] + CoA [cell envelope] + lignoceric acid [cell envelope] + 0.0095785 prot_Q6C8Q3 [cytoplasm] -> AMP [cell envelope] + diphosphate [cell envelope] + tetracosanoyl-CoA [cell envelope] | several | - | YALI0D17864g | -
y002211_REVNo1: fatty-acid--CoA ligase (lignoceric acid), cell envelope (reversible) (No1) | AMP [cell envelope] + diphosphate [cell envelope] + tetracosanoyl-CoA [cell envelope] + 1.8372e-05 prot_Q6C8Q3 [cytoplasm] -> ATP [cell envelope] + CoA [cell envelope] + lignoceric acid [cell envelope] | several | - | YALI0D17864g | -
y002212No1: fatty-acid--CoA ligase (cerotic acid), cell envelope (No1) | ATP [cell envelope] + CoA [cell envelope] + cerotic acid [cell envelope] + 0.0095785 prot_Q6C8Q3 [cytoplasm] -> AMP [cell envelope] + diphosphate [cell envelope] + hexacosanoyl-CoA [cell envelope] | several | - | YALI0D17864g | -
y002212_REVNo1: fatty-acid--CoA ligase (cerotic acid), cell envelope (reversible) (No1) | AMP [cell envelope] + diphosphate [cell envelope] + hexacosanoyl-CoA [cell envelope] + 1.8372e-05 prot_Q6C8Q3 [cytoplasm] -> ATP [cell envelope] + CoA [cell envelope] + cerotic acid [cell envelope] | several | - | YALI0D17864g | -